Pathway: Phosphotransferase system (PTS) - Pseudomonas rhizophila
KEGG pathway prhz02060
Organism: Pseudomonas rhizophila (Prokaryotes > Bacteria > other Gammaproteobacteria > Pseudomonas)
Derived from the reference map by orthology, which does not show that the pathway is active here.
Class: Environmental Information Processing > Membrane transport

The phosphoenolpyruvate (PEP)-dependent phosphotransferase system (PTS) is a major mechanism used by bacteria for uptake of carbohydrates, particularly hexoses, hexitols, and disaccharides, where the source of energy is from PEP. The PTS consists of two general components, enzyme I (EI) and histidine phosphocarrier protein (HPr), and of membrane-bound sugar specific permeases (enzymes II). Each enzyme II (EII) complex consists of one or two hydrophobic integral membrane domains (domains C and D) and two hydrophilic domains (domains A and B). EII complexes may exist as distinct proteins or as a single multidomain protein. The PTS catalyzes the uptake of carbohydrates and their conversion into their respective phosphoesters during transport. There are four successive phosphoryl transfers in the PTS. Initial autophosphorylation of EI, using PEP as a substrate, is followed by transfer of the phosphoryl group from EI to HPr. EIIA catalyzes the self-phosphoryl transfer from HPr after which the phosphoryl group is transferred to histidine or cysteine residues of EIIB. The sugar is transported through the membrane-bound EIIC and is phosphorylated by the appropriate sugar-specific EIIB.

## Interactions and regulation (reference wiring, genes placed by orthology)
* ptsP activates CRX69_08190 [fruA] by phosphorylation.
* pfkB is linked to beta-D-Fructose 1,6-bisphosphate (relation type not given).
* CRX69_25435 [ptsP] activates CRX69_08415 [ptsO] by phosphorylation.
* CRX69_08415 [ptsO] activates ptsN by phosphorylation.
* Nitrogen is linked to ptsN (relation type not given).

## Genes
* ptsP (CRX69_08180): phosphoenolpyruvate--protein phosphotransferase [K23993; EC 2.7.3.9, 2.7.1.202]
* CRX69_08190: PTS fructose transporter subunit IIBC [K02770; EC 2.7.1.202]
* pfkB (CRX69_08185): 1-phosphofructokinase [K00882; EC 2.7.1.56]
* CRX69_25435: phosphoenolpyruvate-protein phosphotransferase PtsP [K08484; EC 2.7.3.9]
* CRX69_08415: HPr family phosphocarrier protein [K08485]
* ptsN (CRX69_08425): PTS IIA-like nitrogen-regulatory protein PtsN [K02806; EC 2.7.1.-]
